Organism: Populus trichocarpa
Source: MapMan bin assignment (PLAZA 5.0)

Component (3):
LOC18098554, LOC7465230, Potri.002G191700

Component YIP4 (2):
- LOC18100506 (protein YIP4b)
- LOC7461587 (protein YIP4b)

Component YIP5 (2):
LOC18098793 LOC7473296

MapMan bin: Vesicle trafficking > exocytic trafficking > secretory vesicle trafficking > ECHIDNA-YIP trafficking complex
Identifier: 22.5.3.2
Parent bin: Vesicle trafficking > exocytic trafficking > secretory vesicle trafficking
Child terms with annotated genes: Vesicle trafficking > exocytic trafficking > secretory vesicle trafficking > ECHIDNA-YIP trafficking complex > component ECHIDNA (3); Vesicle trafficking > exocytic trafficking > secretory vesicle trafficking > ECHIDNA-YIP trafficking complex > component YIP4 (2); Vesicle trafficking > exocytic trafficking > secretory vesicle trafficking > ECHIDNA-YIP trafficking complex > component YIP5 (2)
